Sulfur metabolism in Oceanospirillum multiglobuliferum ATCC 33336
Subsystem of EMBL GEMs Oceanospirillum multiglobuliferum ATCC 33336, a genome-scale metabolic model of Oceanospirillum multiglobuliferum ATCC 33336. It holds 3 reactions and 2 genes.
The model file names no subsystems; reactions are grouped by the subsystem or pathway that their identifiers have in BiGG, VMH, KEGG or MetaCyc, so a group may be only a fragment of its pathway.

reaction | equation | compartment | EC | gene rule | PMID
Adenosine 5'-phosphosulfate reductase; | Adenosine 5'-phosphosulfate + Reduced thioredoxin → AMP + 2 H+ + Sulfite + Oxidized thioredoxin | cytosol | 1.8.4.10 | WP_078744719.1 | -
FMNH2 dependent monooxygenase | Reduced FMN + O2 + Taurine → Aminoacetaldehyde + FMN + H+ + H2O + Sulfite | cytosol | - | - | -
Aminoacetaldehyde oxidation | Aminoacetaldehyde + H2O + NAD+ → Glycine + 2 H+ + NADH | cytosol | - | WP_078746632.1 | -